A KEGG organism pathway
Organism: Kineococcus sp. DHX-1
Derived from the reference map by orthology, which does not show that the pathway is active here.
Only part of this genome's gene assignments is listed here.

[Reactions]
- Tyramine => 4-Hydroxyphenylacetaldehyde. Tyramine + H2O + Oxygen <=> 4-Hydroxyphenylacetaldehyde + Ammonia + Hydrogen peroxide (R02382, EC 1.4.3.21). Catalysed by primary-amine oxidase: ACFEMC_03590.
- Dopamine => 3,4-Dihydroxyphenylacetaldehyde. Dopamine + H2O + Oxygen <=> 3,4-Dihydroxyphenylacetaldehyde + Ammonia + Hydrogen peroxide (R04300, EC 1.4.3.21). Catalysed by primary-amine oxidase: ACFEMC_03590.

This pathway is Tyrosine metabolism - Kineococcus sp. DHX-1.
KEGG pathway kih00350
Class: Metabolism > Amino acid metabolism
